Carbohydrates and related molecules in Polaribacter reichenbachii 6Alg 8T
Subsystem of EMBL GEMs Polaribacter reichenbachii 6Alg 8T, a genome-scale metabolic model of Polaribacter reichenbachii 6Alg 8T. It holds 4 reactions and 2 genes.
The model file names no subsystems; reactions are grouped by the subsystem or pathway that their identifiers have in BiGG, VMH, KEGG or MetaCyc, so a group may be only a fragment of its pathway.

- ATP + D Gluconate => 6-Phospho-D-gluconate + ADP + H+ in the cytosol. Gluconokinase (EC 2.7.1.12), no gene assigned.
- 3 H2O + Alpha L Arabinan => 3 L-Arabinose in the extracellular space. Alpha N arabinofuranosidase, encoded by WP_076686404.1.
- 2-Methylcitrate <=> Methylisocitrate in the cytosol. Methyl cis aconitase, no gene assigned.
- Beta D glucose 6 phosphate <=> Beta D Glucose 1 phosphate in the cytosol. B phosphoglucomutase (EC 5.4.2.6), encoded by WP_068364148.1.